AGORA2 Pseudomonas stutzeri ATCC 17588 LMG 11199: CoA synthesis
Organism: Pseudomonas stutzeri ATCC 17588 LMG 11199
10 reactions and 10 genes.
Reactions are grouped by the subsystem they have in other AGORA2 strains.

1. 3-methyl-2-oxobutanoate hydroxymethyltransferase, EC 2.1.2.11
   3-methyl-2-oxobutanoate + H2O + 5,10-Methylenetetrahydrofolate => 2-Dehydropantoate + 5,6,7,8-Tetrahydrofolate  (cytoplasm)
   Genes: 96563.4.3354.peg

2. 2-dehydropantoate 2-reductase, EC 1.1.1.169
   2-Dehydropantoate + H+ + NADPH => NADP+ + (R)-Pantoate  (cytoplasm)
   Genes: 96563.4.1934.peg or 96563.4.3217.peg

3. pantothenate synthase, EC 6.3.2.1
   beta-alanine + ATP + (R)-Pantoate => AMP + H+ + (R)-Pantothenate + Diphosphate  (cytoplasm)
   Genes: 96563.4.3355.peg

4. Pantothenate Kinase, EC 2.7.1.33
   ATP + (R)-Pantothenate => D-4-Phosphopantothenate + ADP + H+  (cytoplasm)
   Genes: Psudomonas_stutzeri_ATCC_17588_LMG_11199__.RAST.CDS.1915

5. (R)-4-Phosphopantothenate:L-Cysteine Ligase Ec:6.3.2.5
   D-4-Phosphopantothenate + CTP + L-cysteine => N-((R)-4-Phosphopantothenoyl)-L-cysteine + CMP + H+ + Diphosphate  (cytoplasm)
   Genes: 96563.4.510.peg

6. Phosphopantothenoylcysteine Decarboxylase, EC 4.1.1.36
   N-((R)-4-Phosphopantothenoyl)-L-cysteine + H+ => CO2 + Pantetheine 4-phosphate  (cytoplasm)
   Genes: 96563.4.510.peg

7. Phosphopantetheine Adenylyltransferase (Ec 2.7.7.3)
   ATP + H+ + Pantetheine 4-phosphate => Dephospho-CoA + Diphosphate  (cytoplasm)
   Genes: 96563.4.3964_15.peg

8. Dephospho Coenzyme A Kinase, EC 2.7.1.24
   ATP + Dephospho-CoA => ADP + CoA + H+  (cytoplasm)
   Genes: 96563.4.959_12.peg

9. acyl-carrier protein synthase, EC 2.7.8.7
   apoprotein + CoA => acyl carrier protein + H+ + adenosine 3,5-bismonophosphate(4-)  (cytoplasm)
   Genes: Psudomonas_stutzeri_ATCC_17588_LMG_11199__.RAST.CDS.2609

10. [acyl-carrier-protein] phosphodiesterase, EC 3.1.4.14
   acyl carrier protein + H2O => apoprotein + H+ + Pantetheine 4-phosphate  (cytoplasm)
   Genes: Psudomonas_stutzeri_ATCC_17588_LMG_11199__.RAST.CDS.1535